MapMan bin: Enzyme classification > EC_4 lyases > EC_4.1 carbon-carbon lyase
Species: Triticum dicoccoides
Database: MapMan bin assignment (PLAZA 5.0)
Identifier: 50.4.1
Parent bin: Enzyme classification > EC_4 lyases

Genes assigned to this bin (3):
- TRIDC2BG011940
- TRIDC3BG016740
- LOC119285408 (pyruvate decarboxylase 2)
